# Burkholderia cenocepacia 2008Ycf657

Carbohydrate-active enzymes of this genome, by CAZy family (locus or protein name [GenBank protein]).
Taxonomy ID: 95486
Lineage: cellular organisms; Bacteria; Pseudomonadati; Pseudomonadota; Betaproteobacteria; Burkholderiales; Burkholderiaceae; Burkholderia; Burkholderia cepacia complex
Glycoside Hydrolases (GH) in 52 proteins; GlycosylTransferases (GT) in 76 proteins; Carbohydrate Esterases (CE) in 5 proteins; Carbohydrate-Binding Modules (CBM) in 12 proteins

GH2 (1): L0Z06_27260 [UQN97304.1]
GH3 (3): L0Z06_15770 (NagZ) [UQN92170.1]; L0Z06_08700 [UQN93958.1]; L0Z06_27180 [UQN97292.1]
GH8 (1): L0Z06_14145 (BcsZ) [UQN91862.1]
GH13 (2): L0Z06_01570 (TreY) [UQN91423.1]; L0Z06_01595 (TreS) [UQN91561.1]
GH15 (2): L0Z06_01785 [UQN91463.1]; L0Z06_09075 [UQN94030.1]
GH18+CBM5+CBM5 (1): L0Z06_12615 [UQN94691.1]
GH20 (1): L0Z06_06615 [UQN93558.1]
GH23 (4): L0Z06_16770 [UQN92358.1]; L0Z06_05505 [UQN93345.1]; L0Z06_15005 [UQN92027.1]; L0Z06_32515 [UQN95683.1]
GH23+CBM50+CBM50 (1): L0Z06_14710 [UQN91969.1]
GH24 (1): L0Z06_14985 [UQN92023.1]
GH28 (2): L0Z06_03405 [UQN90929.1]; L0Z06_34485 [UQN96059.1]
GH31 (1): L0Z06_26985 [UQN97255.1]
GH32 (1): L0Z06_27565 [UQN97361.1]
GH36 (1): L0Z06_01910 [UQN91488.1]
GH37 (1): L0Z06_30810 (TreA) [UQN95360.1]
GH42 (2): L0Z06_02670 [UQN90794.1]; L0Z06_34605 [UQN96083.1]
GH53 (1): L0Z06_02660 [UQN90792.1]
GH68 (1): L0Z06_27570 [UQN97362.1]
GH73 (1): L0Z06_05590 (FlgJ) [UQN93361.1]
GH77 (1): L0Z06_01575 (MalQ) [UQN91424.1]
GH87 (1): L0Z06_27240 [UQN97451.1]
GH92 (3): L0Z06_03715 [UQN90985.1]; L0Z06_22690 [UQN96442.1]; L0Z06_22685 [UQN96441.1]
GH102 (1): L0Z06_18900 [UQN92764.1]
GH103 (1): L0Z06_16190 (MltB) [UQN92252.1]
GH114 (1): L0Z06_01915 [UQN91489.1]
GH176 (1): L0Z06_31385 [UQN95466.1]
GHnc (7): L0Z06_04475 [UQN93153.1]; L0Z06_14270 [UQN91887.1]; L0Z06_28405 [UQN94901.1]; L0Z06_21740 [UQN96278.1]; L0Z06_30700 [UQN95338.1]; L0Z06_22515 [UQN96413.1]; L0Z06_11435 (MltG) [UQN94464.1]
GHnc+GH13 (1): L0Z06_01600 [UQN91428.1]
GT1 (3): L0Z06_32260 [UQN95635.1]; L0Z06_24655 [UQN96819.1]; L0Z06_12085 [UQN94589.1]
GT2 (13): L0Z06_17010 [UQN92405.1]; L0Z06_14120 (BcsA) [UQN91857.1]; L0Z06_01330 [UQN91378.1]; L0Z06_14470 [UQN91926.1]; L0Z06_02835 [UQN90827.1]; L0Z06_01365 [UQN91384.1]; L0Z06_09160 [UQN94045.1]; L0Z06_32250 [UQN95633.1]; L0Z06_25185 [UQN96917.1]; L0Z06_26670 (PgaC) [UQN97200.1]; L0Z06_11605 [UQN94496.1]; L0Z06_34280 [UQN96018.1]; L0Z06_06945 [UQN93622.1]
GT2+GH26 (1): L0Z06_30665 [UQN95331.1]
GT2+GT2 (1): L0Z06_17050 [UQN92413.1]
GT4 (26): L0Z06_17685 [UQN92531.1]; L0Z06_17015 [UQN92406.1]; L0Z06_17060 [UQN92415.1]; L0Z06_17070 [UQN92417.1]; L0Z06_17055 [UQN92414.1]; L0Z06_17045 [UQN92412.1]; L0Z06_17100 [UQN92422.1]; L0Z06_15640 [UQN92148.1]; L0Z06_20270 [UQN93019.1]; L0Z06_17690 [UQN92532.1]; L0Z06_17095 [UQN92421.1]; L0Z06_01345 [UQN91380.1]; L0Z06_01385 [UQN91388.1]; L0Z06_09135 [UQN94731.1]; L0Z06_17700 [UQN94783.1]; L0Z06_09345 [UQN94080.1]; L0Z06_27895 [UQN94803.1]; L0Z06_27235 [UQN97450.1]; L0Z06_27220 [UQN97300.1]; L0Z06_25200 [UQN96920.1]; L0Z06_25205 [UQN96921.1]; L0Z06_21760 [UQN96282.1]; L0Z06_21280 [UQN96192.1]; L0Z06_09150 [UQN94043.1]; L0Z06_11475 [UQN94471.1]; L0Z06_27230 [UQN97449.1]
GT4+GT4 (1): L0Z06_25940 [UQN97059.1]
GT9 (7): L0Z06_16595 (WaaC) [UQN92325.1]; L0Z06_16995 (WaaC) [UQN92402.1]; L0Z06_01320 [UQN91376.1]; L0Z06_01340 [UQN91379.1]; L0Z06_09155 [UQN94044.1]; L0Z06_07565 (WaaF) [UQN93740.1]; L0Z06_09140 [UQN94732.1]
GT19 (1): L0Z06_10835 (LpxB) [UQN94355.1]
GT20 (3): L0Z06_15650 (OtsA) [UQN92150.1]; L0Z06_08805 (OtsA) [UQN93978.1]; L0Z06_28430 (OtsA) [UQN94906.1]
GT21 (1): L0Z06_15590 (HpnI) [UQN92138.1]
GT25 (1): L0Z06_28260 [UQN94875.1]
GT28 (1): L0Z06_18775 (MurG) [UQN92744.1]
GT30 (1): L0Z06_16985 (WaaA) [UQN92400.1]
GT41 (1): L0Z06_20330 [UQN93030.1]
GT51 (7): L0Z06_19550 [UQN92888.1]; L0Z06_18505 (MtgA) [UQN92692.1]; L0Z06_27980 [UQN94820.1]; L0Z06_29285 (PbpC) [UQN95070.1]; L0Z06_33770 [UQN95917.1]; L0Z06_32885 [UQN95750.1]; L0Z06_11120 [UQN94409.1]
GT83 (1): L0Z06_11620 [UQN94499.1]
GT104 (1): L0Z06_15755 (EarP) [UQN92167.1]
GT107+GT107 (1): L0Z06_17705 (fragment) [UQN92534.1]
GT119 (2): L0Z06_18780 (FtsW) [UQN92745.1]; L0Z06_05110 (RodA) [UQN93267.1]
GT121 (1): L0Z06_09145 [UQN94042.1]
GTnc (2): L0Z06_17065 [UQN92416.1]; L0Z06_25190 [UQN96918.1]
CE4 (1): L0Z06_11025 (PuuE) [UQN94392.1]
CE4+GH153 (1): L0Z06_26675 (PgaB) [UQN97443.1]
CE9 (1): L0Z06_06595 (NagA) [UQN93555.1]
CE11 (2): L0Z06_17610 [UQN92517.1]; L0Z06_18740 (LpxC) [UQN92737.1]
CBM32 (1): L0Z06_32210 [UQN95625.1]
CBM48+GH13 (3): L0Z06_01590 (GlgB) [UQN91427.1]; L0Z06_01585 (GlgX) [UQN91426.1]; L0Z06_01580 (TreZ) [UQN91425.1]
CBM50 (5): L0Z06_14560 [UQN91942.1]; L0Z06_25615 [UQN96997.1]; L0Z06_11500 (LysM) [UQN94476.1]; L0Z06_29505 [UQN95113.1]; L0Z06_11805 [UQN94535.1]
CBM66+GH5 (1): L0Z06_24695 [UQN96827.1]